One subsystem of EMBL GEMs Dickeya solani IPO 2222, a genome-scale metabolic model of Dickeya solani IPO 2222: 8 reactions and 5 genes.
The model file names no subsystems; reactions are grouped by the subsystem or pathway that their identifiers have in BiGG, VMH, KEGG or MetaCyc, so a group may be only a fragment of its pathway.

1. D Lysine2 oxoglutarate aminotransferase
   2-Oxoglutarate + D-Lysine ⇌ D-Glutamate + 6-Amino-2-oxohexanoate  (cytosol)
   Genes: A4U42_RS05090 [WP_022634786_1]

2. D Lysinepyruvate aminotransferase
   Pyruvate + D-Lysine ⇌ D-Alanine + 6-Amino-2-oxohexanoate  (cytosol)
   Genes: A4U42_RS05090 [WP_022634786_1]

3. Lysine oxygenase, EC 1.13.12.2
   L-Lysine + O2 → CO2 + H+ + H2O + 5-Aminopentanamide  (cytosol)

4. APENTAMAH, EC 3.5.1.30
   H2O + 5-Aminopentanamide → 5-Aminopentanoate + Ammonia  (cytosol)
   Genes: A4U42_RS15015 [WP_022632652_1]

5. 5-aminopentanoate:2-oxoglutarate aminotransferase, EC 2.6.1.48
   2-Oxoglutarate + 5-Aminopentanoate ⇌ L-Glutamate + 5-Oxopentanoate  (cytosol)

6. Glutarate-semialdehyde:NAD+ oxidoreductase, EC 1.2.1.20
   H2O + Nicotinamide adenine dinucleotide + 5-Oxopentanoate → 2 H+ + Nicotinamide adenine dinucleotide - reduced + Glutarate  (cytosol)
   Genes: A4U42_RS20805 [WP_022633788_1] or WP_072093520.1

7. Glutaryl-CoA synthetase, EC 6.2.1.6
   ATP + Coenzyme A + Glutarate → ADP + Phosphate + Glutaryl-CoA  (cytosol)
   Genes: sucD [WP_022632711_1]

8. Glutaryl-CoA dehydrogenase (citosol), EC 1.3.99.7
   Flavin adenine dinucleotide oxidized + H+ + Glutaryl-CoA → Crotonoyl-CoA + CO2 + Flavin adenine dinucleotide reduced  (cytosol)

Genes: A4U42_RS15015, A4U42_RS05090, sucD, A4U42_RS20805, WP_072093520.1

Subsystem: Lysine metabolism